A KEGG organism pathway
Organism: Mycobacterium basiliense (Prokaryotes > Bacteria > Actinomycetota > Mycobacterium)
Derived from the reference map by orthology, which does not show that the pathway is active here.

[Reaction sequence 1]
Step 1: L-Ornithine <=> L-Glutamate 5-semialdehyde. L-Ornithine + 2-Oxoglutarate <=> L-Glutamate 5-semialdehyde + L-Glutamate (R00667, EC 2.6.1.13). Catalysed by ornithine--oxo-acid transaminase: rocD (MB901379_03212).
Step 2: L-Glutamate 5-semialdehyde <=> (S)-1-Pyrroline-5-carboxylate. L-Glutamate 5-semialdehyde <=> (S)-1-Pyrroline-5-carboxylate + H2O (R03314). Non-enzymatic.
Step 3: (S)-1-Pyrroline-5-carboxylate <=> L-Proline. L-Proline + NAD+ <=> (S)-1-Pyrroline-5-carboxylate + NADH + H+ (R01248, EC 1.5.1.2). Catalysed by pyrroline-5-carboxylate reductase: proC (MB901379_00708). Alternatively: L-Proline + NADP+ <=> (S)-1-Pyrroline-5-carboxylate + NADPH + H+ (R01251, EC 1.5.1.2). Catalysed by pyrroline-5-carboxylate reductase: proC.
Step 4: L-Proline => (S)-1-Pyrroline-5-carboxylate. L-Proline + Quinone <=> (S)-1-Pyrroline-5-carboxylate + Hydroquinone (R01253, EC 1.5.5.2). Catalysed by proline dehydrogenase: fadM (MB901379_03717).

[Reaction sequence 2]
Step 1: L-Glutamate => L-Glutamyl 5-phosphate. ATP + L-Glutamate <=> ADP + L-Glutamyl 5-phosphate (R00239, EC 2.7.2.11). Catalysed by glutamate 5-kinase: proB (MB901379_03347).
Step 2: L-Glutamyl 5-phosphate => L-Glutamate 5-semialdehyde. L-Glutamate 5-semialdehyde + Orthophosphate + NADP+ <=> L-Glutamyl 5-phosphate + NADPH + H+ (R03313, EC 1.2.1.41). Catalysed by glutamate-5-semialdehyde dehydrogenase: proA (MB901379_03335).
Step 3: L-Glutamate 5-semialdehyde <=> (S)-1-Pyrroline-5-carboxylate. L-Glutamate 5-semialdehyde <=> (S)-1-Pyrroline-5-carboxylate + H2O (R03314). Non-enzymatic.
Step 4: (S)-1-Pyrroline-5-carboxylate <=> L-Proline. Reaction R01251 (proC), as in step 3 of reaction sequence 1.

[Reaction sequence 3 (genes listed for only part of it)]
Step 1: Putrescine => N-Acetylputrescine. Reaction R01156. No gene is listed for this step.
Step 2: N-Acetylputrescine => N4-Acetylaminobutanal. N-Acetylputrescine + H2O + Oxygen <=> N4-Acetylaminobutanal + Ammonia + Hydrogen peroxide (R04025, EC 1.4.3.4). Catalysed by monoamine oxidase: puo_3 (MB901379_04666), puo_1 (MB901379_01282), puo_2 (MB901379_03794).
Step 3: N4-Acetylaminobutanal => 4-Acetamidobutanoate. N4-Acetylaminobutanal + NAD+ + H2O <=> 4-Acetamidobutanoate + NADH + H+ (R05050, EC 1.2.1.3). Catalysed by aldehyde dehydrogenase (NAD+): ald_2 (MB901379_04120), MB901379_04314, calB (MB901379_00282), geoB_1 (MB901379_00379), geoB_2 (MB901379_03443), gbsA (MB901379_03711), MB901379_03779.
Step 4: 4-Acetamidobutanoate => 4-Aminobutanoate. Reaction R01987. No gene is listed for this step.

[Further reactions]
S-Adenosylmethioninamine + Putrescine => Spermidine. S-Adenosylmethioninamine + Putrescine <=> 5'-Methylthioadenosine + Spermidine (R01920, EC 2.5.1.16). Catalysed by spermidine synthase: speE_2 (MB901379_01941).
L-Glutamate 5-semialdehyde => L-Glutamate. L-Glutamate 5-semialdehyde + NADP+ + H2O <=> L-Glutamate + NADPH + H+ (R13148, EC 1.2.1.88). Catalysed by 1-pyrroline-5-carboxylate dehydrogenase: rocA1 (MB901379_03718).
4-Guanidinobutanamide => 4-Guanidinobutanoate. 4-Guanidinobutanamide + H2O <=> 4-Guanidinobutanoate + Ammonia (R03180, EC 3.5.1.4). Catalysed by amidase: amdA (MB901379_04208), nylA_3 (MB901379_04349), nylA_1 (MB901379_01637), gatA_3 (MB901379_02677), gatA_4 (MB901379_03258), nylA_2 (MB901379_03638).
4-Aminobutyraldehyde => 4-Aminobutanoate. 4-Aminobutyraldehyde + NADP+ + H2O <=> 4-Aminobutanoate + NADPH + H+ (R01986, EC 1.2.1.3). Catalysed by aldehyde dehydrogenase (NAD+): ald_2, MB901379_04314, calB, geoB_1, geoB_2, gbsA, MB901379_03779.
4-Aminobutyraldehyde => 4-Aminobutanoate. 4-Aminobutyraldehyde + NAD+ + H2O <=> 4-Aminobutanoate + NADH + H+ (R02549, EC 1.2.1.3). Catalysed by aldehyde dehydrogenase (NAD+): ald_2, MB901379_04314, calB, geoB_1, geoB_2, gbsA, MB901379_03779.
Spermine => Spermidine. Spermine + Oxygen + H2O <=> Spermidine + 3-Aminopropanal + Hydrogen peroxide (R09076, EC 1.5.3.17). Catalysed by polyamine oxidase: pao (MB901379_01280).
Spermidine => Putrescine. Spermidine + Oxygen + H2O <=> Putrescine + 3-Aminopropanal + Hydrogen peroxide (R09077, EC 1.5.3.17). Catalysed by polyamine oxidase: pao.
L-Glutamate 5-semialdehyde => L-Glutamate. L-Glutamate 5-semialdehyde + NAD+ + H2O <=> L-Glutamate + NADH + H+ (R00245, EC 1.2.1.88). Catalysed by 1-pyrroline-5-carboxylate dehydrogenase: rocA1.
(S)-1-Pyrroline-5-carboxylate => L-Glutamate. (S)-1-Pyrroline-5-carboxylate + NAD+ + 2 H2O <=> L-Glutamate + NADH + H+ (R00707, EC 1.2.1.88). Catalysed by 1-pyrroline-5-carboxylate dehydrogenase: rocA1.
L-1-Pyrroline-3-hydroxy-5-carboxylate => Hydroxyproline. Hydroxyproline + NAD+ <=> L-1-Pyrroline-3-hydroxy-5-carboxylate + NADH + H+ (R03291, EC 1.5.1.2). Catalysed by pyrroline-5-carboxylate reductase: proC.
L-1-Pyrroline-3-hydroxy-5-carboxylate => Hydroxyproline. Hydroxyproline + NADP+ <=> L-1-Pyrroline-3-hydroxy-5-carboxylate + NADPH + H+ (R03293, EC 1.5.1.2). Catalysed by pyrroline-5-carboxylate reductase: proC.
L-4-Hydroxyglutamate semialdehyde => L-erythro-4-Hydroxyglutamate. L-erythro-4-Hydroxyglutamate + NADH + H+ <=> L-4-Hydroxyglutamate semialdehyde + NAD+ + H2O (R05051, EC 1.2.1.88). Catalysed by 1-pyrroline-5-carboxylate dehydrogenase: rocA1.
L-1-Pyrroline-3-hydroxy-5-carboxylate => L-erythro-4-Hydroxyglutamate. L-1-Pyrroline-3-hydroxy-5-carboxylate + NAD+ + 2 H2O <=> L-erythro-4-Hydroxyglutamate + NADH + H+ (R04444, EC 1.2.1.88). Catalysed by 1-pyrroline-5-carboxylate dehydrogenase: rocA1.
L-1-Pyrroline-3-hydroxy-5-carboxylate => L-erythro-4-Hydroxyglutamate. L-1-Pyrroline-3-hydroxy-5-carboxylate + NADP+ + 2 H2O <=> L-erythro-4-Hydroxyglutamate + NADPH + H+ (R04445, EC 1.2.1.88). Catalysed by 1-pyrroline-5-carboxylate dehydrogenase: rocA1.
D-Proline => 1-Pyrroline-2-carboxylate. D-Proline + Oxygen <=> 1-Pyrroline-2-carboxylate + Hydrogen peroxide (R02894, EC 1.4.3.3). Catalysed by D-amino-acid oxidase: MB901379_02306, MB901379_02594.
Peptide => L-Proline. Peptide + H2O <=> L-Proline + Peptide (R00135, EC 3.4.11.5). Catalysed by proline iminopeptidase: pip_3 (MB901379_04198), pip_1 (MB901379_03615).

Name of this pathway: Arginine and proline metabolism - Mycobacterium basiliense
KEGG pathway mbai00330
Class: Metabolism > Amino acid metabolism

[Modules complete in this genome]
Proline biosynthesis, glutamate => proline (M00015)
Proline degradation, proline => glutamate (M00970)
Proline metabolism (M00972)
